Monobactam biosynthesis - Comamonas kerstersii
KEGG pathway cke00261
Organism: Comamonas kerstersii (Prokaryotes > Bacteria > Betaproteobacteria > Comamonas)
Derived from the reference map by orthology, which does not show that the pathway is active here.
Class: Metabolism > Biosynthesis of other secondary metabolites

[Reactions]
  L-Aspartate => 4-Phospho-L-aspartate. ATP + L-Aspartate <=> ADP + 4-Phospho-L-aspartate (R00480, EC 2.7.2.4). Catalysed by aspartate kinase: B5M06_00945.
  Sulfate => Adenylyl sulfate. ATP + Sulfate <=> Diphosphate + Adenylyl sulfate (R00529, EC 2.7.7.4). Catalysed by sulfate adenylyltransferase subunit 1: B5M06_14225; sulfate adenylyltransferase subunit 2: B5M06_14220.
  Pyruvate + L-Aspartate 4-semialdehyde => (2S,4S)-4-Hydroxy-2,3,4,5-tetrahydrodipicolinate. L-Aspartate 4-semialdehyde + Pyruvate <=> (2S,4S)-4-Hydroxy-2,3,4,5-tetrahydrodipicolinate + H2O (R10147, EC 4.3.3.7). Catalysed by 4-hydroxy-tetrahydrodipicolinate synthase: B5M06_10320.
  (2S,4S)-4-Hydroxy-2,3,4,5-tetrahydrodipicolinate => 2,3,4,5-Tetrahydrodipicolinate. 2,3,4,5-Tetrahydrodipicolinate + NAD+ + H2O <=> (2S,4S)-4-Hydroxy-2,3,4,5-tetrahydrodipicolinate + NADH + H+ (R04198, EC 1.17.1.8). Catalysed by 4-hydroxy-tetrahydrodipicolinate reductase: B5M06_06285.
  (2S,4S)-4-Hydroxy-2,3,4,5-tetrahydrodipicolinate => 2,3,4,5-Tetrahydrodipicolinate. 2,3,4,5-Tetrahydrodipicolinate + NADP+ + H2O <=> (2S,4S)-4-Hydroxy-2,3,4,5-tetrahydrodipicolinate + NADPH + H+ (R04199, EC 1.17.1.8). Catalysed by 4-hydroxy-tetrahydrodipicolinate reductase: B5M06_06285.
  (S)-4-Hydroxymandelate => 4-Hydroxyphenylglyoxylate. (S)-4-Hydroxymandelate + Oxygen <=> 4-Hydroxyphenylglyoxylate + Hydrogen peroxide (R06633, EC 1.1.3.46). Catalysed by 4-hydroxymandelate oxidase: B5M06_07315.

[Other genes on the map]
  B5M06_02010: aspartate-semialdehyde dehydrogenase [K00133; EC 1.2.1.11]
